Lipid metabolism > lipid degradation > fatty acid degradation > core beta-oxidation > 3-ketoacyl-CoA thiolase (KAT)
Medicago truncatula, MapMan bin assignment (PLAZA 5.0)

Identifier: 5.7.3.2.3
Parent bin: Lipid metabolism > lipid degradation > fatty acid degradation > core beta-oxidation

Genes assigned to this bin (2):
- Medtr1g047210
- Medtr4g022430
